A KEGG organism pathway
Organism: Neoehrlichia mikurensis (Prokaryotes > Bacteria > Alphaproteobacteria > Neoehrlichia)
The steps and any description are KEGG's general ones. This genome's genes are matched to them by orthology.

Reaction sequence 1
1) Pyruvate + Thiamin diphosphate => 2-(alpha-Hydroxyethyl)thiamine diphosphate. Pyruvate + Thiamin diphosphate <=> 2-(alpha-Hydroxyethyl)thiamine diphosphate + CO2 (R00014, EC 1.2.4.1). Catalysed by pyruvate dehydrogenase E1 component subunit alpha: pdhA (LUA81_01205); pyruvate dehydrogenase E1 component subunit beta: LUA81_02420.
2) 2-(alpha-Hydroxyethyl)thiamine diphosphate + Enzyme N6-(lipoyl)lysine <=> [Dihydrolipoyllysine-residue acetyltransferase] S-acetyldihydrolipoyllysine + Thiamin diphosphate (R03270, EC 1.2.4.1). Catalysed by pyruvate dehydrogenase E1 component subunit alpha: pdhA; pyruvate dehydrogenase E1 component subunit beta: LUA81_02420.
3) [Dihydrolipoyllysine-residue acetyltransferase] S-acetyldihydrolipoyllysine => Acetyl-CoA + Enzyme N6-(dihydrolipoyl)lysine. Acetyl-CoA + Enzyme N6-(dihydrolipoyl)lysine <=> CoA + [Dihydrolipoyllysine-residue acetyltransferase] S-acetyldihydrolipoyllysine (R02569, EC 2.3.1.12). Catalysed by pyruvate dehydrogenase E2 component (dihydrolipoyllysine-residue acetyltransferase): LUA81_02290.
* Alternative to steps 1-3: Pyruvate => Acetyl-CoA. Pyruvate + CoA + NAD+ <=> Acetyl-CoA + CO2 + NADH + H+ (R00209, EC 1.2.1.104). Catalysed by pyruvate dehydrogenase E1 component subunit alpha: pdhA; pyruvate dehydrogenase E1 component subunit beta: LUA81_02420; dihydrolipoyl dehydrogenase: lpdA (LUA81_00020), lpdA (LUA81_02780); pyruvate dehydrogenase E2 component (dihydrolipoyllysine-residue acetyltransferase): LUA81_02290.
4) Enzyme N6-(dihydrolipoyl)lysine <=> Enzyme N6-(lipoyl)lysine. Enzyme N6-(dihydrolipoyl)lysine + NAD+ <=> Enzyme N6-(lipoyl)lysine + NADH + H+ (R07618, EC 1.8.1.4). Catalysed by dihydrolipoyl dehydrogenase: lpdA.

Reaction sequence 2
1) Octanoyl-[acp] => [Lipoyl-carrier protein E2]-N6-octanoyl-L-lysine. Octanoyl-[acp] + Lipoyl-carrier protein E2 <=> [Lipoyl-carrier protein E2]-N6-octanoyl-L-lysine + Acyl-carrier protein (R12427, EC 2.3.1.181). Catalysed by lipoyl(octanoyl) transferase: lipB (LUA81_00640).
2) [Lipoyl-carrier protein E2]-N6-octanoyl-L-lysine => Enzyme N6-(dihydrolipoyl)lysine. [Lipoyl-carrier protein E2]-N6-octanoyl-L-lysine + [Fe-S] cluster scaffold protein carrying a [4Fe-4S]2+ cluster + 2 S-Adenosyl-L-methionine + 2 Reduced [2Fe-2S] ferredoxin + 8 H+ <=> Enzyme N6-(dihydrolipoyl)lysine + [Fe-S] cluster scaffold protein + 2 Hydrogen sulfide + 4 Fe2+ + 2 L-Methionine + 2 5'-Deoxyadenosine + 2 Oxidized [2Fe-2S] ferredoxin (R12423, EC 2.8.1.8). Catalysed by lipoyl synthase: lipA (LUA81_00115).
3) From the substrate of step 1: Octanoyl-[acp] => [Glycine cleavage system H]-N6-octanoyl-L-lysine. Octanoyl-[acp] + Glycine cleavage system H <=> [Glycine cleavage system H]-N6-octanoyl-L-lysine + Acyl-carrier protein (R12428, EC 2.3.1.181). Catalysed by lipoyl(octanoyl) transferase: lipB.
4) [Glycine cleavage system H]-N6-octanoyl-L-lysine => Dihydrolipoylprotein. [Glycine cleavage system H]-N6-octanoyl-L-lysine + [Fe-S] cluster scaffold protein carrying a [4Fe-4S]2+ cluster + 2 S-Adenosyl-L-methionine + 2 Reduced [2Fe-2S] ferredoxin + 8 H+ <=> Dihydrolipoylprotein + [Fe-S] cluster scaffold protein + 2 Hydrogen sulfide + 4 Fe2+ + 2 L-Methionine + 2 5'-Deoxyadenosine + 2 Oxidized [2Fe-2S] ferredoxin (R12424, EC 2.8.1.8). Catalysed by lipoyl synthase: lipA.

Further reactions
* Dihydrolipoylprotein <=> Lipoylprotein. Dihydrolipoylprotein + NAD+ <=> Lipoylprotein + NADH + H+ (R03815, EC 1.8.1.4). Catalysed by dihydrolipoyl dehydrogenase: lpdA.
* 2-Oxoglutarate + Thiamin diphosphate => 3-Carboxy-1-hydroxypropyl-ThPP. 2-Oxoglutarate + Thiamin diphosphate <=> 3-Carboxy-1-hydroxypropyl-ThPP + CO2 (R00621, EC 1.2.4.2). Catalysed by 2-oxoglutarate dehydrogenase E1 component: LUA81_03450.
* 3-Carboxy-1-hydroxypropyl-ThPP + Enzyme N6-(lipoyl)lysine <=> [Dihydrolipoyllysine-residue succinyltransferase] S-succinyldihydrolipoyllysine + Thiamin diphosphate (R03316, EC 1.2.4.2). Catalysed by 2-oxoglutarate dehydrogenase E1 component: LUA81_03450.
* [Dihydrolipoyllysine-residue succinyltransferase] S-glutaryldihydrolipoyllysine => Enzyme N6-(dihydrolipoyl)lysine + Glutaryl-CoA. Glutaryl-CoA + Enzyme N6-(dihydrolipoyl)lysine <=> CoA + [Dihydrolipoyllysine-residue succinyltransferase] S-glutaryldihydrolipoyllysine (R02571, EC 2.3.1.61). Catalysed by 2-oxoglutarate dehydrogenase E2 component (dihydrolipoamide succinyltransferase): odhB (LUA81_01470).
* [Dihydrolipoyllysine-residue succinyltransferase] S-succinyldihydrolipoyllysine => Succinyl-CoA + Enzyme N6-(dihydrolipoyl)lysine. Succinyl-CoA + Enzyme N6-(dihydrolipoyl)lysine <=> CoA + [Dihydrolipoyllysine-residue succinyltransferase] S-succinyldihydrolipoyllysine (R02570, EC 2.3.1.61). Catalysed by 2-oxoglutarate dehydrogenase E2 component (dihydrolipoamide succinyltransferase): odhB.

Compounds on the reference map, across all species
CO2; Ammonia; Pyruvate; Acetyl-CoA; 2-Oxoglutarate; Glycine; Thiamin diphosphate; Succinyl-CoA; Tetrahydrofolate; 3-Methyl-2-oxobutanoic acid; 5,10-Methylenetetrahydrofolate; 4-Methyl-2-oxopentanoate; 2-Oxoadipate; Glutaryl-CoA; 2-Methylpropanoyl-CoA; (S)-3-Methyl-2-oxopentanoic acid; [Protein]-S8-aminomethyldihydrolipoyllysine; Octanoyl-CoA; Lipoylprotein; Dihydrolipoate; 3-Methylbutanoyl-CoA; Dihydrolipoylprotein; 2-(alpha-Hydroxyethyl)thiamine diphosphate; 3-Carboxy-1-hydroxypropyl-ThPP; Octanoyl-[acp]; [Dihydrolipoyllysine-residue succinyltransferase] S-glutaryldihydrolipoyllysine; Octanoic acid; Enzyme N6-(lipoyl)lysine; Enzyme N6-(dihydrolipoyl)lysine; 3-Methyl-1-hydroxybutyl-ThPP; [Dihydrolipoyllysine-residue (2-methylpropanoyl)transferase] S-(3-methylbutanoyl)dihydrolipoyllysine; 2-Methyl-1-hydroxypropyl-ThPP; [Dihydrolipoyllysine-residue (2-methylpropanoyl)transferase] S-(2-methylpropanoyl)dihydrolipoyllysine; 2-Methyl-1-hydroxybutyl-ThPP; [Dihydrolipoyllysine-residue (2-methylpropanoyl)transferase] S-(2-methylbutanoyl)dihydrolipoyllysine; (S)-2-Methylbutanoyl-CoA; Lipoyl-AMP; (R)-Lipoate; [Dihydrolipoyllysine-residue succinyltransferase] S-succinyldihydrolipoyllysine; [Dihydrolipoyllysine-residue acetyltransferase] S-acetyldihydrolipoyllysine; [Glycine cleavage system H]-N6-octanoyl-L-lysine; [Lipoyl-carrier protein E2]-N6-octanoyl-L-lysine; Dihydrolipoyl-AMP; 4-Carboxy-1-hydroxybutyryl-ThPP

This pathway is Lipoic acid metabolism - Neoehrlichia mikurensis.
KEGG pathway nmik00785
Class: Metabolism > Metabolism of cofactors and vitamins

Modules complete in this genome
* Pyruvate oxidation, pyruvate => acetyl-CoA (M00307)
* Lipoic acid biosynthesis, plants and bacteria, octanoyl-ACP => dihydrolipoyl-E2/H (M00881)

Related pathways
* Citrate cycle (TCA cycle); Fatty acid biosynthesis; Glycine, serine and threonine metabolism; Valine, leucine and isoleucine degradation; Lysine degradation; Pyruvate metabolism
